L-rhamnose degradation in Aliiruegeria lutimaris

Class: Carbohydrate degradation. Proteins placed by automatic annotation (unreviewed entries).

Sub-pathway: glycerone phosphate from L-rhamnose
Step 1 of 3: L-rhamnose isomerase (EC 5.3.1.14). Genes: rhaA (SAMN04488026_101845, A0A1G8U3T5)
  L-rhamnopyranose = L-rhamnulose [RHEA:23160]
